Sulfur relay system - Flagellatimonas centrodinii
KEGG pathway fce04122
Organism: Flagellatimonas centrodinii (Prokaryotes > Bacteria > other Gammaproteobacteria > Flagellatimonas)
Genes are placed on KEGG's reference pathway by orthology. The organism may not use every step.
Class: Genetic Information Processing > Folding, sorting and degradation

Ubiquitin and ubiquitin-like proteins (Ubls) are signalling messengers that control many cellular functions, such as cell proliferation, apoptosis, and DNA repair. It is suggested that Ub-protein modification evolved from prokaryotic sulfurtransfer systems. Molybdenum cofactor (Moco) and thiamin are sulfur-containing cofactors whose biosynthesis includes a key sulfur transfer step that uses unique sulfur carrier proteins, MoaD and ThiS. Ubiquitin, MoaD, and ThiS are all structurally related proteins whose C-termini are activated through adenylation by homologous E1-like enzymes. s2T biosynthesis may share similar chemistry with Moco and thiamin synthesis. In Saccharomyces cerevisiae, Urm1 and Uba4 function as part of a ubl protein conjugation system, though they have sequence homology to bacterial sulfur-transfer enzymes and the ability to function in sulfur transfer.

Interactions and regulation (reference wiring, genes placed by orthology)
* Key: -> activation, -| inhibition, => induced expression, =| repressed expression, --- binding, -+- dissociation, ..> indirect effect, -/- lost interaction, ... state change.
* thiS -> JN531_011410 [thiF]

Genes
* JN531_000990: cysteine desulfurase [K04487; EC 2.8.1.7]
* JN531_000995: cysteine desulfurase [K04487; EC 2.8.1.7]
* mnmA (JN531_014190): tRNA 2-thiouridine(34) synthase MnmA [K00566; EC 2.8.1.13]
* JN531_004700: molybdenum cofactor biosynthesis protein MoaE [K03635; EC 2.8.1.12]
* moaA (JN531_004710): GTP 3',8-cyclase MoaA [K03639; EC 4.1.99.22]
* thiS (JN531_005150): sulfur carrier protein ThiS [K03154]
* JN531_011410: HesA/MoeB/ThiF family protein [K03148; EC 2.7.7.73]
